# Benzoate degradation - Neorhizobium sp. SOG26
KEGG pathway neo00362
Organism: Neorhizobium sp. SOG26 (Prokaryotes > Bacteria > Alphaproteobacteria > Neorhizobium)
Genes are placed on KEGG's reference pathway by orthology. The organism may not use every step.
Class: Metabolism > Xenobiotics biodegradation and metabolism

Reactions:
- 2-Oxo-2,3-dihydrofuran-5-acetate => 3-Oxoadipate. 2-Oxo-2,3-dihydrofuran-5-acetate + H2O <=> 3-Oxoadipate (R02991, EC 3.1.1.24). Catalysed by 3-oxoadipate enol-lactonase: pcaD (CYG48_19405).
- Cyclohexane-1-carboxylate => trans-4-Hydroxycyclohexanecarboxylate. Cyclohexane-1-carboxylate + 2 Reduced ferredoxin + Oxygen + 2 H+ <=> trans-4-Hydroxycyclohexanecarboxylate + 2 Oxidized ferredoxin + H2O (R13327, EC 1.14.15.40). Catalysed by 3-phenylpropionate/trans-cinnamate dioxygenase ferredoxin reductase component: CYG48_03335; ferredoxin, 2Fe-2S: CYG48_07310.
- Catechol => 2-Hydroxymuconate semialdehyde. Catechol + Oxygen <=> 2-Hydroxymuconate semialdehyde (R00816, EC 1.13.11.2). Catalysed by catechol 2,3-dioxygenase: CYG48_02815.
- 2-Hydroxymuconate <=> gamma-Oxalocrotonate (R03966, EC 5.3.2.6). Catalysed by 4-oxalocrotonate tautomerase: CYG48_21045.
- 3-Oxoadipate => 3-Oxoadipyl-CoA. Succinyl-CoA + 3-Oxoadipate <=> Succinate + 3-Oxoadipyl-CoA (R02990, EC 2.8.3.6). Catalysed by 3-oxoadipate CoA-transferase, alpha subunit: CYG48_21495; 3-oxoadipate CoA-transferase, beta subunit: CYG48_21490.
- 3-Oxoadipyl-CoA => Succinyl-CoA + Acetyl-CoA. Succinyl-CoA + Acetyl-CoA <=> CoA + 3-Oxoadipyl-CoA (R00829, EC 2.3.1.174). Catalysed by 3-oxoadipyl-CoA thiolase: pcaF (CYG48_21485).
- 3,4-Dihydroxybenzoate => 3-Carboxy-cis,cis-muconate. 3,4-Dihydroxybenzoate + Oxygen <=> 3-Carboxy-cis,cis-muconate (R01631, EC 1.13.11.3). Catalysed by protocatechuate 3,4-dioxygenase, alpha subunit: pcaG (CYG48_19390); protocatechuate 3,4-dioxygenase, beta subunit: pcaH (CYG48_19395).
- 3-Carboxy-cis,cis-muconate => 2-Carboxy-2,5-dihydro-5-oxofuran-2-acetate. 2-Carboxy-2,5-dihydro-5-oxofuran-2-acetate <=> 3-Carboxy-cis,cis-muconate (R03307, EC 5.5.1.2). Catalysed by 3-carboxy-cis,cis-muconate cycloisomerase: CYG48_19385.
- 2-Carboxy-2,5-dihydro-5-oxofuran-2-acetate <=> 2-Oxo-2,3-dihydrofuran-5-acetate. 2-Carboxy-2,5-dihydro-5-oxofuran-2-acetate <=> 2-Oxo-2,3-dihydrofuran-5-acetate + CO2 (R03470, EC 4.1.1.44). Catalysed by 4-carboxymuconolactone decarboxylase: CYG48_16655, pcaC (CYG48_19400).
- Parapyruvate => Pyruvate. Parapyruvate <=> 2 Pyruvate (R00008, EC 4.1.3.17). Catalysed by 4-hydroxy-4-methyl-2-oxoglutarate aldolase: ligK (CYG48_14365).
- 4-Hydroxybenzoate <=> 3,4-Dihydroxybenzoate. 4-Hydroxybenzoate + Oxygen + NADPH + H+ <=> 3,4-Dihydroxybenzoate + NADP+ + H2O (R01298, EC 1.14.13.2). Catalysed by p-hydroxybenzoate 3-monooxygenase: pobA (CYG48_21635).
- 4-Hydroxybenzoyl-CoA => 4-Hydroxybenzoate. 4-Hydroxybenzoyl-CoA + H2O <=> 4-Hydroxybenzoate + CoA (R01301, EC 3.1.2.23). Catalysed by 4-hydroxybenzoyl-CoA thioesterase: CYG48_14445.
- 3-Hydroxypimeloyl-CoA => 3-Oxopimeloyl-CoA. 3-Hydroxypimeloyl-CoA + NAD+ <=> 3-Oxopimeloyl-CoA + NADH + H+ (R05305, EC 1.1.1.35). Catalysed by 3-hydroxyacyl-CoA dehydrogenase / enoyl-CoA hydratase / 3-hydroxybutyryl-CoA epimerase: CYG48_00690; 3-hydroxyacyl-CoA dehydrogenase: CYG48_14455.
- Glutaryl-CoA => Crotonoyl-CoA. Glutaryl-CoA + Electron-transferring flavoprotein <=> Crotonoyl-CoA + Reduced electron-transferring flavoprotein + CO2 (R02488, EC 1.3.8.6). Catalysed by glutaryl-CoA dehydrogenase: CYG48_11730.
- Crotonoyl-CoA => (S)-3-Hydroxybutanoyl-CoA. (S)-3-Hydroxybutanoyl-CoA <=> Crotonoyl-CoA + H2O (R03026, EC 4.2.1.17). Catalysed by enoyl-CoA hydratase: CYG48_16570; 3-hydroxyacyl-CoA dehydrogenase / enoyl-CoA hydratase / 3-hydroxybutyryl-CoA epimerase: CYG48_00690.
- (S)-3-Hydroxybutanoyl-CoA => Acetoacetyl-CoA. (S)-3-Hydroxybutanoyl-CoA + NADP+ <=> Acetoacetyl-CoA + NADPH + H+ (R01976, EC 1.1.1.157). Catalysed by 3-hydroxybutyryl-CoA dehydrogenase: CYG48_12950.
- Acetoacetyl-CoA => Acetyl-CoA. 2 Acetyl-CoA <=> CoA + Acetoacetyl-CoA (R00238, EC 2.3.1.9). Catalysed by acetyl-CoA C-acetyltransferase: CYG48_00685, CYG48_14165, CYG48_14305.
- 2-Hydroxy-2-hydropyrone-4,6-dicarboxylate => 2-Pyrone-4,6-dicarboxylate. 2-Hydroxy-2-hydropyrone-4,6-dicarboxylate + NAD+ <=> 2-Pyrone-4,6-dicarboxylate + NADH + H+ (R04278, EC 1.1.1.312). Catalysed by 2-hydroxy-4-carboxymuconate semialdehyde hemiacetal dehydrogenase: CYG48_12400.
- 2-Pyrone-4,6-dicarboxylate => (1E)-4-Oxobut-1-ene-1,2,4-tricarboxylate. 2-Pyrone-4,6-dicarboxylate + H2O <=> (1E)-4-Oxobut-1-ene-1,2,4-tricarboxylate (R04277, EC 3.1.1.57). Catalysed by 2-pyrone-4,6-dicarboxylate lactonase: CYG48_21440.
- (1E)-4-Oxobut-1-ene-1,2,4-tricarboxylate => 4-Carboxy-4-hydroxy-2-oxoadipate. 4-Carboxy-4-hydroxy-2-oxoadipate <=> (1E)-4-Oxobut-1-ene-1,2,4-tricarboxylate + H2O (R04478, EC 4.2.1.83). Catalysed by 4-oxalomesaconate hydratase: CYG48_14370.
- 4-Carboxy-4-hydroxy-2-oxoadipate <=> Oxaloacetate + Pyruvate (R00350, EC 4.1.3.17). Catalysed by 4-hydroxy-4-methyl-2-oxoglutarate aldolase: ligK.
- (1E)-4-Oxobut-1-ene-1,2,4-tricarboxylate <=> (1E,3E)-4-Hydroxybuta-1,3-diene-1,2,4-tricarboxylate (R07839, EC 5.3.2.8). Catalysed by 4-oxalomesaconate tautomerase: CYG48_14360.
- 2-Hydroxy-2-hydropyrone-4,6-dicarboxylate => 2-Pyrone-4,6-dicarboxylate. 2-Hydroxy-2-hydropyrone-4,6-dicarboxylate + NADP+ <=> 2-Pyrone-4,6-dicarboxylate + NADPH + H+ (R04279, EC 1.1.1.312). Catalysed by 2-hydroxy-4-carboxymuconate semialdehyde hemiacetal dehydrogenase: CYG48_12400.
- 3-Sulfocatechol => 2-Hydroxymuconate. 3-Sulfocatechol + Oxygen + H2O <=> 2-Hydroxymuconate + Sulfite (R07795, EC 1.13.11.2). Catalysed by catechol 2,3-dioxygenase: CYG48_02815.

Compounds on the reference map, across all species:
Pyruvate; Acetyl-CoA; Oxaloacetate; Acetaldehyde; Catechol; Succinyl-CoA; Phenol; 4-Hydroxybenzoate; Benzoate; 2,3-Dihydroxybenzoate; 3,4-Dihydroxybenzoate; Acetoacetyl-CoA; Benzoyl-CoA; Glutaryl-CoA; Hydroquinone; 3-Hydroxybenzoate; 2-Hydroxy-2,4-pentadienoate; 2,5-Dihydroxybenzoate; 2-Hydroxymuconate semialdehyde; 3-Oxoadipate; Crotonoyl-CoA; Pimeloyl-CoA; (S)-3-Hydroxybutanoyl-CoA; 3-Carboxy-cis,cis-muconate; 2-Carboxy-2,5-dihydro-5-oxofuran-2-acetate; Benzene; Resorcinol; 2-Maleylacetate; 3-Oxoadipyl-CoA; Glutaconyl-1-CoA; cis,cis-Muconate; 2-Hydroxymuconate; 4-Methoxybenzoate; Benzene-1,2,4-triol; 4-Hydroxybenzoyl-CoA; gamma-Oxalocrotonate; 2-Oxo-2,3-dihydrofuran-5-acetate; 4-Hydroxy-2-oxopentanoate; 2-Pyrone-4,6-dicarboxylate; 3-Hydroxy-cis,cis-muconate; 4-Oxocyclohexanecarboxylate; cis-1,2-Dihydrobenzene-1,2-diol; 4-Carboxy-4-hydroxy-2-oxoadipate; (1E,3E)-4-Hydroxybuta-1,3-diene-1,2,4-tricarboxylate; trans-4-Hydroxycyclohexanecarboxylate; (1E)-4-Oxobut-1-ene-1,2,4-tricarboxylate; 3-Carboxy-2-hydroxymuconate semialdehyde; 4-Carboxy-2-hydroxymuconate semialdehyde; 3-Carboxy-2,5-dihydro-5-oxofuran-2-acetate; 2-Hydroxy-2-hydropyrone-4,6-dicarboxylate; Parapyruvate; 4-Methylene-2-oxoglutarate; (1R,6S)-1,6-Dihydroxycyclohexa-2,4-diene-1-carboxylate; Cyclohexa-1,5-diene-1-carbonyl-CoA; 2-Aminobenzenesulfonate; 3-Sulfocatechol; 3-Hydroxypimeloyl-CoA; 3-Oxopimeloyl-CoA; 6-Carboxyhex-2-enoyl-CoA; 6-Hydroxycyclohex-1-ene-1-carbonyl-CoA; Cyclohexa-2,5-diene-1-carbonyl-CoA; Cyclohexa-1,4-diene-1-carbonyl-CoA; Cyclohex-1-ene-1-carbonyl-CoA; 2-Hydroxycyclohexane-1-carbonyl-CoA; 2-Oxocyclohexane-1-carbonyl-CoA; 6-Oxocyclohex-1-ene-1-carbonyl-CoA; Cyclohexane-1-carboxylate; Cyclohexane-1-carbonyl-CoA; 5-Carboxy-2-pentenoyl-CoA; (S)-5-Oxo-2,5-dihydrofuran-2-acetate; 3,4-Didehydroadipyl-CoA; 3,4-Didehydroadipyl-CoA semialdehyde; 2,3-Epoxy-2,3-dihydrobenzoyl-CoA; 2,6-Dihydroxybenzoate; cis-4-Hydroxycyclohexane-1-carboxylate; 4-Oxocyclohex-2-ene-1-carboxylate; 4-Oxocyclohex-2,5-dienecarboxylate

Related pathways:
- Glycolysis / Gluconeogenesis; Citrate cycle (TCA cycle); Tyrosine metabolism; Phenylalanine metabolism; Chlorocyclohexane and chlorobenzene degradation; Aminobenzoate degradation; Folate biosynthesis
